Transport, extracellular in Rhizobium undicola ORS 992 ATCC 700741
Subsystem of EMBL GEMs Rhizobium undicola ORS 992 ATCC 700741, a genome-scale metabolic model of Rhizobium undicola ORS 992 ATCC 700741. It holds 24 reactions and 15 genes.
The model file names no subsystems; reactions are grouped by the subsystem or pathway that their identifiers have in BiGG, VMH, KEGG or MetaCyc, so a group may be only a fragment of its pathway.

- Acetoacetate [extracellular space] + H+ [extracellular space] ⇌ Acetoacetate [cytosol] + H+ [cytosol]. Acetoacetate transport via proton symport, no gene assigned.
- Acetaldehyde [extracellular space] ⇌ Acetaldehyde [cytosol]. Acetaldehyde reversible transport, spontaneous (no gene).
- 2-Oxoglutarate [extracellular space] + H+ [extracellular space] ⇌ 2-Oxoglutarate [cytosol] + H+ [cytosol]. 2 oxoglutarate reversible transport via symport, encoded by WP_051558847.1.
- L-Arginine [extracellular space] ⇌ L-Arginine [cytosol]. ARGtiDF, encoded by WP_027487618.1.
- L-Aspartate [extracellular space] + 2 H+ [extracellular space] → L-Aspartate [cytosol] + 2 H+ [cytosol]. Aspartate transport via proton symport (2 H), encoded by WP_027487464.1.
- Benzoate [extracellular space] ⇌ Benzoate [cytosol]. Benzoate transport (diffusion), spontaneous (no gene).
- CO2 [extracellular space] ⇌ CO2 [cytosol]. CO2 transporter via diffusion, spontaneous (no gene).
- Fumarate [extracellular space] + 2 H+ [extracellular space] → Fumarate [cytosol] + 2 H+ [cytosol]. Fumarate transport via proton symport (2 H), encoded by WP_027487464.1.
- D-Glucose [extracellular space] + H+ [extracellular space] → D-Glucose [cytosol] + H+ [cytosol]. D-glucose transport in via proton symport, encoded by WP_027486525.1.
- H2O [extracellular space] ⇌ H2O [cytosol]. H2O transport via diffusion, spontaneous (no gene).
- Hydrogen sulfide [extracellular space] ⇌ Hydrogen sulfide [cytosol]. H2St, spontaneous (no gene).
- L-Lysine [extracellular space] ⇌ L-Lysine [cytosol]. LYStiDF, encoded by WP_027487618.1.
- 2 H+ [extracellular space] + L-Malate [extracellular space] → 2 H+ [cytosol] + L-Malate [cytosol]. Malate transport via proton symport (2 H), encoded by WP_027487464.1.
- Sodium [cytosol] + H+ [extracellular space] → H+ [cytosol] + Sodium [extracellular space]. Sodium proton antiporter  HNA is 11, encoded by WP_027485935.1 or WP_027485936.1 or WP_027485937.1 or WP_027485938.1 or WP_027485939.1 or WP_027485940.1 or WP_027488323.1 or WP_051558699.1.
- Ammonium [extracellular space] ⇌ Ammonium [cytosol]. Ammonia reversible transport, spontaneous (no gene).
- O2 [extracellular space] ⇌ O2 [cytosol]. O2 transport  diffusion, spontaneous (no gene).
- Ornithine [extracellular space] ⇌ Ornithine [cytosol]. Ornithine transport via diffusion, encoded by WP_027487618.1.
- H+ [extracellular space] + Phosphate [extracellular space] ⇌ H+ [cytosol] + Phosphate [cytosol]. Phosphate reversible transport via symport, encoded by WP_051558852.1.
- H+ [extracellular space] + (R)-Pantothenate [extracellular space] ⇌ H+ [cytosol] + (R)-Pantothenate [cytosol]. Pantothenate reversible transport via proton symport, no gene assigned.
- H+ [extracellular space] + L-Proline [extracellular space] ⇌ H+ [cytosol] + L-Proline [cytosol]. L proline reversible transport via proton symport, encoded by WP_027487241.1 or WP_051558847.1.
- Pyridoxine [extracellular space] ⇌ Pyridoxine [cytosol]. Pyridoxine transport via diffusion, no gene assigned.
- 2 Sodium [extracellular space] + Sulfate [extracellular space] → 2 Sodium [cytosol] + Sulfate [cytosol]. SO4t4 2, encoded by WP_027487844.1.
- Spermidine [cytosol] + H+ [extracellular space] → H+ [cytosol] + Spermidine [extracellular space]. Spermidine transport out via proton antiport, no gene assigned.
- 2 H+ [extracellular space] + Succinate [extracellular space] → 2 H+ [cytosol] + Succinate [cytosol]. Succinate transport via proton symport (2 H), encoded by WP_027487464.1.